Organism: Arabidopsis thaliana
Source: MapMan bin assignment (PLAZA 5.0)

Component GCN5/ADA4 (1):
HAG1

Component ADA2 (2):
ADA2B, ADA2A

Component ADA3 (2):
AT2G19390, AT4G29790

Component SGF29 (2):
SGF29a SGF29b

MapMan bin: RNA biosynthesis > RNA polymerase II-dependent transcription > transcription co-activation > SAGA complex > HAT histone acetyltransferase module
Identifier: 15.3.4.3.1
Parent bin: RNA biosynthesis > RNA polymerase II-dependent transcription > transcription co-activation > SAGA complex
Child terms with annotated genes: RNA biosynthesis > RNA polymerase II-dependent transcription > transcription co-activation > SAGA complex > HAT histone acetyltransferase module > component GCN5/ADA4 (1); RNA biosynthesis > RNA polymerase II-dependent transcription > transcription co-activation > SAGA complex > HAT histone acetyltransferase module > component ADA2 (2); RNA biosynthesis > RNA polymerase II-dependent transcription > transcription co-activation > SAGA complex > HAT histone acetyltransferase module > component ADA3 (2); RNA biosynthesis > RNA polymerase II-dependent transcription > transcription co-activation > SAGA complex > HAT histone acetyltransferase module > component SGF29 (2)
